CRISPR-Cas system in Syntrophomonas wolfei sub wolfei Goettingen G311

Genome GCF_000014725.1 (Clostridia); 15 of 46 orthologous groups present.

- Cas3, CRISPR-Cas type I system-associated endonuclease/helicase Cas3 (COG1203): SWOL_RS02410 (WP_011639918.1, 717 aa), SWOL_RS09335 (WP_011641198.1, 794 aa), SWOL_RS13010 (WP_011641886.1, 781 aa)
- Csm5, CRISPR-Cas system type III CSM-effector complex subunit Csm5, RAMP superfamily Cas7 group (COG1332): SWOL_RS09070 (WP_011641146.1, 380 aa)
- Csm3, CRISPR-Cas system type III CSM-effector complex subunit Csm3, RAMP superfamily Cas7 group (COG1337): SWOL_RS09080 (WP_041427503.1, 231 aa), SWOL_RS13050 (WP_011641894.1, 504 aa), SWOL_RS13055 (WP_011641895.1, 791 aa), SWOL_RS13835 (WP_011641892.1, 744 aa)
- Cas2, CRISPR/Cas system-associated endoribonuclease Cas2 (COG1343): SWOL_RS02440 (WP_011639924.1, 96 aa), SWOL_RS09050 (WP_011641142.1, 109 aa), SWOL_RS09320 (WP_011641195.1, 95 aa), SWOL_RS12995 (WP_011641883.1, 87 aa)
- Cas10, CRISPR/Cas system-associated protein Cas10, large subunit of type III CRISPR-Cas systems, contains HD superfamily nuclease domain (COG1353): SWOL_RS09090 (WP_011641150.1, 808 aa), SWOL_RS13060 (WP_207635302.1, 530 aa)
- Csm2, CRISPR-Cas system type III CSM-effector complex small subunit Csm2 (COG1421): SWOL_RS09085 (WP_011641149.1, 158 aa)
- Cas4, CRISPR/Cas system-associated exonuclease Cas4, RecB family (COG1468): SWOL_RS02430 (WP_011639922.1, 234 aa), SWOL_RS09330 (WP_207635283.1, 163 aa), SWOL_RS13005 (WP_011641885.1, 168 aa)
- Cas1, CRISPR-Cas system-associated integrase Cas1 (COG1518): SWOL_RS02435 (WP_011639923.1, 342 aa), SWOL_RS09055 (WP_011641143.1, 336 aa), SWOL_RS09325 (WP_011641196.1, 333 aa), SWOL_RS13000 (WP_011641884.1, 330 aa)
- Csm4, CRISPR-Cas system type III CSM-effector complex subunit Csm4, RAMP superfamily Cas5 group (COG1567): SWOL_RS09075 (WP_011641147.1, 315 aa)
- Cas6, CRISPR/Cas system endoribonuclease Cas6, RAMP superfamily (COG1583): SWOL_RS09355 (WP_011641202.1, 230 aa)
- Cas5, CRISPR/Cas system-associated protein Cas5, RAMP superfamily (COG1688): SWOL_RS09340 (WP_011641199.1, 246 aa), SWOL_RS13015 (WP_041428126.1, 241 aa)
- Cas7, CRISPR-Cas system type I effector complex subunit Cas7,  RAMP superfamily (COG3649): SWOL_RS02425 (WP_011639921.1, 288 aa), SWOL_RS13020 (WP_011641888.1, 301 aa)
- Cas6a, CRISPR/Cas system endoribonuclease Cas6, RAMP superfamily (COG5551): SWOL_RS09065 (WP_011641145.1, 249 aa), SWOL_RS12990 (WP_011641882.1, 313 aa)
- Cas8c, CRISPR-Cas system type I-C effector complex large subunit Cas8c (COG5941): SWOL_RS02420 (WP_011639920.1, 600 aa)
- Csx10gr5, CRISPR-Cas system type II-D effector complex subunit Csx10, RAMP superfamily Cas5 group (COG5950): SWOL_RS13055 (WP_011641895.1, 791 aa)
Not found in this genome: Cmr4 (COG1336), Cmr1 (COG1367), Csx1 (COG1517), Cmr6 (COG1604), Cmr3 (COG1769), Cas7 (COG1857), Cas3 (COG2254), Cmr5 (COG3337), Csa3 (COG3415), Cas9 (COG3513), Csm6 (COG4006), Cas4 (COG4343), Cas10d (COG5930), Cas12a (COG5931), Cas3f (COG5932), Cas5f (COG5933), Cas6e (COG5934), Cas6f (COG5935), Cas7f (COG5936), Cas8a4 (COG5937), Cas8b1 (COG5938), Cas8b2 (COG5939), Cas8b3 (COG5940), Cas8e (COG5942), Cas8f (COG5943), Cas8g1 (COG5944), Csb1gr7 (COG5945), Csb5gr5 (COG5946), Csc1gr5 (COG5947), Csc2gr7 (COG5948), Cse2gr11 (COG5949)
